MapMan bin: Nutrient uptake > metal homeostasis > copper > regulation
Species: Setaria viridis
Database: MapMan bin assignment (PLAZA 5.0)
Identifier: 25.4.3.1
Parent bin: Nutrient uptake > metal homeostasis > copper
Child terms with annotated genes: Nutrient uptake > metal homeostasis > copper > regulation > copper homeostasis regulator (SPL7) (1); Nutrient uptake > metal homeostasis > copper > regulation > copper homeostasis co-regulator (KIN17) (1); Nutrient uptake > metal homeostasis > copper > regulation > bHLH-Ib-class iron/copper homeostasis regulator (2)

Nutrient uptake > metal homeostasis > copper > regulation > copper homeostasis regulator (SPL7) (1):
LOC117849660

Nutrient uptake > metal homeostasis > copper > regulation > copper homeostasis co-regulator (KIN17) (1):
LOC117850207

Nutrient uptake > metal homeostasis > copper > regulation > bHLH-Ib-class iron/copper homeostasis regulator (2):
LOC117837079, LOC117854697
